Tyrosine metabolism in Citrobacter sedlakii
Subsystem of 67826.48 (emmamglass/ProbioticsAndWomensHealth), a genome-scale metabolic model of Citrobacter sedlakii. It holds 12 reactions and 14 genes.
The model file names no subsystems; reactions are grouped by the subsystem or pathway that their identifiers have in BiGG, VMH, KEGG or MetaCyc, so a group may be only a fragment of its pathway.
Gene identifiers with a prefix, such as cro:ROD_22661, appear to be sequence matches in KEGG and can belong to other species.

reaction | equation | compartment | EC | gene rule | PMID
Gentisate:oxygen 1,2-oxidoreductase (decyclizing) | Gentisate + O2 → Maleylpyruvate + H+ | cytosol | 1.13.11.4 | cro:ROD_22661 | -
3-Maleylpyruvate cis-trans-isomerase | Maleylpyruvate ⇌ 3-Fumarylpyruvate | cytosol | 5.2.1.2, 5.2.1.4 | cfar:CI104_16810 | -
3-Fumarylpyruvate Fumarylhydrolase | 3-Fumarylpyruvate + H2O → Pyruvate + H+ + Fumarate | cytosol | 3.7.1.-, 3.7.1.20, 3.7.1.5 | cfd:CFNIH1_21975 or gao:A2G06_03065 | -
3,4-Dihydroxy-L-Phenylalanine:Oxygen 4,5-Oxidoreductase (Recyclizing) | L-Dopa + O2 → 4-(L-Alanin-3-yl)-2-hydroxy-cis,cis-muconate 6-semialdehyde + H+ | cytosol | 1.13.11.-, 1.13.11.29 | caf:AL524_23165 or mtv:RVBD_0781 | -
Adrenaline Oxidase | L-Adrenaline + H2O + O2 → H2O2 + Methanamine + 3,4-Dihydroxymandelaldehyde | cytosol | 1.4.3.4 | sen:SACE_4854 | -
3,4-Dihydroxyphenylglycolaldehyde Reductase | 3,4-Dihydroxymandelaldehyde + NADH + H+ ⇌ 3,4-Dihydroxyphenylethyleneglycol + NAD | cytosol | 1.1.1.1 | efe:EFER_3583 or cyo:CD187_11385 or ddh:Desde_3570 or cfar:CI104_14295 or trb:HB776_05105 or hya:HY04AAS1_1631 or cro:ROD_38501 | -
Normetanephrine Oxidase | L-Normetanephrine + H2O + O2 → 3-Methoxy-4-hydroxyphenylglycolaldehyde + NH3 + H2O2 | cytosol | 1.4.3.4 | sen:SACE_4854 | -
4-(2-Aminoethyl)-1,2-benzenediol:oxygen | Dopamine + H2O + O2 → Protocatechuatealdehyde + NH3 + H2O2 | cytosol | 1.4.3.21, 1.4.3.4, 1.4.3.6 | sen:SACE_4854 | -
Tyramine:oxygen oxidoreductase(deaminating)(flavin-containing) | Tyramine + H2O + O2 → 4-Hydroxyphenylacetaldehyde + NH3 + H2O2 | cytosol | 1.4.3.21, 1.4.3.4, 1.4.3.6 | sen:SACE_4854 | -
Metanephrine Oxidase | L-Metanephrine + H2O + O2 → H2O2 + Methanamine + 3-Methoxy-4-hydroxyphenylglycolaldehyde | cytosol | 1.4.3.4 | sen:SACE_4854 | -
3-Methoxytyramine:Oxygen Oxidoreductase (Deaminating) (Copper-Containing) | 3-Methoxytyramine + H2O + O2 → 3-Methoxy-4-hydroxyphenylacetaldehyde + NH3 + H2O2 | cytosol | 1.4.3.4 | sen:SACE_4854 | -
Noradrenaline Oxidase | Arterenol + H2O + O2 → NH3 + H2O2 + 3,4-Dihydroxymandelaldehyde | cytosol | 1.4.3.4 | sen:SACE_4854 | -

Genes: cro:ROD_22661, efe:EFER_3583, cyo:CD187_11385, ddh:Desde_3570, cfar:CI104_14295, trb:HB776_05105, hya:HY04AAS1_1631, cro:ROD_38501, caf:AL524_23165, mtv:RVBD_0781, cfd:CFNIH1_21975, gao:A2G06_03065, sen:SACE_4854, cfar:CI104_16810